A KEGG organism pathway
Organism: Staphylococcus carnosus subsp. carnosus (Prokaryotes > Bacteria > Bacilli > Staphylococcus)
The steps and any description are KEGG's general ones. This genome's genes are matched to them by orthology.

## Interactions and regulation (reference wiring, genes placed by orthology)
- Key: -> activation, -| inhibition, => induced expression, =| repressed expression, --- binding, -+- dissociation, ..> indirect effect, -/- lost interaction, ... state change.
- Orthophosphate is linked to phoR (relation type not given)
- phoR -> phoP (phosphorylation)
- vraS -> vraR (phosphorylation)
- Oxygen is linked to srrB (relation type not given)
- srrB -> srrA (phosphorylation)
- srrA => ctaA
- SCA_2455 [vicK] -> vicR (phosphorylation)
- Oxygen is linked to nreB (relation type not given)
- nreB -> nreC (phosphorylation)
- nreC => narT; nreA; nreB; nreC; narG; narH; narJ; narI
- saeS -> saeR' (phosphorylation)
- Colistin sulfate/Polymyxin B is linked to the complex of SCA_0304 [vraF] + SCA_0305 [vraG] (relation type not given)
- SCA_1059 [arlS] -> SCA_1060 [arlR] (phosphorylation)
- lytS -> lytR (phosphorylation)
- lytR => lrgA; lrgB
- agrD is linked to agrC via AIP-1/AIP-2/AIP-3
- agrC -> agrA (phosphorylation)
- SCA_0305 [vraG] -> SCA_0303 [graS]
- SCA_0303 [graS] -> SCA_0302 [graR] (phosphorylation)
- SCA_0302 [graR] => fmtC; SCA_0304 [vraF]; SCA_0305 [vraG]; dltA; dltB; dltC; dltD

## Genes
- phoR (SCA_1298): putative alkaline phosphatase synthesis sensor protein [K07636; EC 2.7.13.3]
- phoP (SCA_1299): alkaline phosphatase synthesis transcriptional regulatory protein [K07658]
- SCA_1034: putative phosphate transport system substrate-binding protein [K02040]
- SCA_1334: conserved hypothetical protein [K04771; EC 3.4.21.107]
- SCA_0625: putative protease [K04771; EC 3.4.21.107]
- srrB (SCA_1117): staphylococcal respiratory response protein SrrB [K07651; EC 2.7.13.3]
- srrA (SCA_1118): staphylococcal respiratory response regulator receiver SrrA [K07775]
- ctaA (SCA_0741): putative heme A synthase CtaA [K02259; EC 1.17.99.9]
- SCA_2455: two-component sensor histidine kinase [K07652; EC 2.7.13.3]
- vicR (SCA_2456): putative response regulator [K07668]
- dnaA (SCA_2474): chromosomal replication initiator protein [K02313]
- saeS (SCA_0353): histidine protein kinase SaeS [K10681; EC 2.7.13.3]
- saeR' (SCA_0352): truncated response regulator saeR (fragment 1) [K10682]
- SCA_0305: putative ABC transporter permease [K19080]
- SCA_0304: putative ABC transporter ATP-binding protein [K19079]
- SCA_0303: putative two-component sensor histidine kinase [K19077; EC 2.7.13.3]
- SCA_0302: putative response regulator protein [K19078]
- dltA (SCA_0534): D-alanine-D-alanyl carrier protein ligase [K03367; EC 6.1.1.13]
- dltB (SCA_0535): DltB membrane protein [K03739]
- dltC (SCA_0536): D-alanyl carrier protein [K14188; EC 6.1.1.13]
- dltD (SCA_0537): poly D-alanine transfer protein [K03740]
- fmtC (SCA_1002): oxacillin resistance-related FmtC protein [K14205; EC 2.3.2.3]
- SCA_1643: hypothetical protein [K07260; EC 3.4.17.14]
- SCA_1059: putative sensor protein histidine kinase [K18940; EC 2.7.13.3]
- SCA_1060: putative response regulator protein [K18941]
- SCA_0558: conserved hypothetical protein [K06347]
- SCA_1307: malate dehydrogenase [K00027; EC 1.1.1.38]
- lytS (SCA_1923): two-component sensor histidine kinase [K07704; EC 2.7.13.3]
- lytR (SCA_1924): two-component response regulator [K07705]
- lrgA (SCA_1925): putative holin-like protein LrgA [K05338]
- lrgB (SCA_1926): putative holin-like protein LrgB [K05339]
- agrB (SCA_1545): accessory gene regulator B [K07813]
- agrD (SCA_1546): AgrD protein [K07800]
- agrC (SCA_1547): autoinducer sensor protein AgrC, probably truncated [K07706; EC 2.7.13.3]
- agrA (SCA_1549): Accessory gene regulator protein A [K07707]
- narG (SCA_1894): respiratory nitrate reductase alpha chain [K00370; EC 1.7.5.1, 1.7.99.-]
- narH (SCA_1893): nitrate reductase beta chain [K00371; EC 1.7.5.1, 1.7.99.-]
- narI (SCA_1891): NarI protein [K00374; EC 1.7.5.1, 1.7.99.-]
- narJ (SCA_1892): NarJ protein [K00373]
- vraS (SCA_1459): histidine kinase sensor [K07681; EC 2.7.13.3]
- vraR (SCA_1458): putative response regulator [K07694]
- nreB (SCA_1889): NreB protein [K07683; EC 2.7.13.3]
- nreC (SCA_1888): response regulator of the two-component regulatory [K07696]
- nreA (SCA_1890): NreA protein [K10851]
- narT (SCA_1887): nitrate transporter [K10850]
- glnA (SCA_0957): glutamine synthetase [K01915; EC 6.3.1.2]
- SCA_2364: putative glutamine synthetase [K01915; EC 6.3.1.2]
- thiL (SCA_1884): putative acetyl-CoA acetyltransferase [K00626; EC 2.3.1.9]
- vraB (SCA_2088): putative acetyl-CoA c-acetyltransferase [K00626; EC 2.3.1.9]
- SCA_0707: putative cytochrome D ubiquinol oxidase subunit I [K00425; EC 7.1.1.7]
- SCA_0708: putative cytochrome D ubiquinol oxidase subunit II [K00426; EC 7.1.1.7]
- SCA_1454: conserved hypothetical protein [K25307; EC 3.1.3.48]
- mnaA (SCA_1614): UDP-GlcNAc 2-epimerase [K01791; EC 5.1.3.14]

Name of this pathway: Two-component system - Staphylococcus carnosus subsp. carnosus
KEGG pathway sca02020
Class: Environmental Information Processing > Signal transduction

Two-component signal transduction systems enable bacteria to sense, respond, and adapt to changes in their environment or in their intracellular state. Each two-component system consists of a sensor protein-histidine kinase (HK) and a response regulator (RR). In the prototypical two-component pathway, the sensor HK phosphorylates its own conserved His residue in response to a signal(s) in the environment. Subsequently, the phosphoryl group of HK is transferred onto a specific Asp residue on the RR. The activated RR can then effect changes in cellular physiology, often by regulating gene expression. Two-component pathways thus often enable cells to sense and respond to stimuli by inducing changes in transcription.
